Organism: Marinobacterium aestuarii. Proteins placed by automatic annotation (unreviewed entries).

Sub-pathway: S-methyl-5-thio-alpha-D-ribose 1-phosphate from S-methyl-5'-thioadenosine (hydrolase route)
Step 1 of 2: adenosylhomocysteine nucleosidase (EC 3.2.2.9); methylthioadenosine nucleosidase (EC 3.2.2.16). Genes: mtnN (A8C75_09450, A0A1A9EXP0)
  S-methyl-5'-thioadenosine + H2O = 5-(methylsulfanyl)-D-ribose + adenine [RHEA:13617]
  S-adenosyl-L-homocysteine + H2O = S-(5-deoxy-D-ribos-5-yl)-L-homocysteine + adenine [RHEA:17805]
  5'-deoxyadenosine + H2O = 5-deoxy-D-ribose + adenine [RHEA:29859]

Sub-pathway: L-methionine from S-methyl-5-thio-alpha-D-ribose 1-phosphate
Step 1 of 6: S-methyl-5-thioribose-1-phosphate isomerase (EC 5.3.1.23). Genes: mtnA (A8C75_15165, A0A1A9F0M5)
  5-(methylsulfanyl)-alpha-D-ribose 1-phosphate = 5-(methylsulfanyl)-D-ribulose 1-phosphate [RHEA:19989]
  5-deoxy-alpha-D-ribose 1-phosphate = 5-deoxy-D-ribulose 1-phosphate [RHEA:61296]
Step 2 of 6: methylthioribulose 1-phosphate dehydratase (EC 4.2.1.109). Genes: mtnB (A8C75_15195, A0A1A9F0S5)
  5-(methylsulfanyl)-D-ribulose 1-phosphate = 5-methylsulfanyl-2,3-dioxopentyl phosphate + H2O [RHEA:15549]
Step 3 of 6: acireductone synthase (EC 3.1.3.77). Genes: mtnC (A8C75_15190, A0A1A9F1C5)
  5-methylsulfanyl-2,3-dioxopentyl phosphate + H2O = 1,2-dihydroxy-5-(methylsulfanyl)pent-1-en-3-one + phosphate [RHEA:21700]
Step 5 of 6: acireductone dioxygenase (Ni(2+)-requiring) (EC 1.13.11.53); acireductone dioxygenase (Fe(2+)-requiring) (EC 1.13.11.54). Genes: mtnD (A8C75_15185, A0A1A9F115)
  1,2-dihydroxy-5-(methylsulfanyl)pent-1-en-3-one + O2 = 3-(methylsulfanyl)propanoate + CO + formate + 2 H(+) [RHEA:14161]
  1,2-dihydroxy-5-(methylsulfanyl)pent-1-en-3-one + O2 = 4-methylsulfanyl-2-oxobutanoate + formate + 2 H(+) [RHEA:24504]

Pathway: L-methionine biosynthesis via salvage pathway (amino-acid biosynthesis) in Marinobacterium aestuarii.
